Pantothenate and CoA biosynthesis - Marinobacter nauticus ATCC 49840
KEGG pathway mhc00770
Organism: Marinobacter nauticus ATCC 49840 (Prokaryotes > Bacteria > other Gammaproteobacteria > Marinobacter)
Projected from a reference pathway through KEGG orthologs, so not all of it need apply to this organism.
Class: Metabolism > Metabolism of cofactors and vitamins

## Coenzyme A biosynthesis, pantothenate => CoA (module M00120, complete in this genome)
1) Pantothenate => D-4'-Phosphopantothenate. ATP + Pantothenate <=> ADP + D-4'-Phosphopantothenate (R03018, EC 2.7.1.33). Catalysed by type III pantothenate kinase: MARHY0564.
2) D-4'-Phosphopantothenate => (R)-4'-Phosphopantothenoyl-L-cysteine. CTP + D-4'-Phosphopantothenate + L-Cysteine <=> CMP + Diphosphate + (R)-4'-Phosphopantothenoyl-L-cysteine (R04231, EC 6.3.2.5). Catalysed by phosphopantothenoylcysteine decarboxylase / phosphopantothenate---cysteine ligase: dfp (MARHY3463).
3) (R)-4'-Phosphopantothenoyl-L-cysteine => Pantetheine 4'-phosphate. (R)-4'-Phosphopantothenoyl-L-cysteine <=> Pantetheine 4'-phosphate + CO2 (R03269, EC 4.1.1.36). Catalysed by phosphopantothenoylcysteine decarboxylase / phosphopantothenate---cysteine ligase: dfp.
4) Pantetheine 4'-phosphate <=> Dephospho-CoA. ATP + Pantetheine 4'-phosphate <=> Diphosphate + Dephospho-CoA (R03035, EC 2.7.7.3). Catalysed by pantetheine-phosphate adenylyltransferase: coaD (MARHY3477).
5) Dephospho-CoA => CoA. ATP + Dephospho-CoA <=> ADP + CoA (R00130, EC 2.7.1.24). Catalysed by dephospho-CoA kinase: coaE (MARHY2568).

## Pantothenate biosynthesis, valine/L-aspartate => pantothenate (module M00119, partly present)
1) L-Valine <=> 3-Methyl-2-oxobutanoic acid. L-Valine + 2-Oxoglutarate <=> 3-Methyl-2-oxobutanoic acid + L-Glutamate (R01214, EC 2.6.1.42). Catalysed by branched-chain amino acid aminotransferase: ilvE (MARHY0644).
2) 3-Methyl-2-oxobutanoic acid => 2-Dehydropantoate. 5,10-Methylenetetrahydrofolate + 3-Methyl-2-oxobutanoic acid + H2O <=> Tetrahydrofolate + 2-Dehydropantoate (R01226, EC 2.1.2.11). Catalysed by 3-methyl-2-oxobutanoate hydroxymethyltransferase: panB (MARHY0522).
3) 2-Dehydropantoate <=> (R)-Pantoate. (R)-Pantoate + NADP+ <=> 2-Dehydropantoate + NADPH + H+ (R02472, EC 1.1.1.169). Catalysed by 2-dehydropantoate 2-reductase: panE (MARHY2328).
4) New starting compound: L-Aspartate => beta-Alanine. Reaction R00489. No gene is listed for this step.
5) (R)-Pantoate + beta-Alanine => Pantothenate. ATP + (R)-Pantoate + beta-Alanine <=> AMP + Diphosphate + Pantothenate (R02473, EC 6.3.2.1). Catalysed by pantoate--beta-alanine ligase: panC (MARHY0521).

## Further reactions
  3-Aminopropanal => beta-Alanine. 3-Aminopropanal + NAD+ + H2O <=> beta-Alanine + NADH + H+ (R00904, EC 1.2.1.3). Catalysed by aldehyde dehydrogenase (NAD+): alkH (MARHY2845).
  Pantetheine 4'-phosphate <=> Dephospho-CoA. Dephospho-CoA + H2O <=> Pantetheine 4'-phosphate + AMP (R03036, EC 3.6.1.9). Catalysed by nucleoside triphosphate diphosphatase: mazG (MARHY0991).
  CoA + Apo-[acyl-carrier protein] => Acyl-carrier protein + Adenosine 3',5'-bisphosphate. CoA + Apo-[acyl-carrier protein] <=> Adenosine 3',5'-bisphosphate + Acyl-carrier protein (R01625, EC 2.7.8.-). Catalysed by 4'-phosphopantetheinyl transferase: MARHY0151.
  Acyl-carrier protein => Pantetheine 4'-phosphate + Apo-[acyl-carrier protein]. Acyl-carrier protein + H2O <=> Pantetheine 4'-phosphate + Apo-[acyl-carrier protein] (R01623, EC 3.1.4.14). Catalysed by acyl carrier protein phosphodiesterase: acpH (MARHY2954).
  Pyruvate => (S)-2-Acetolactate. (S)-2-Acetolactate + CO2 <=> 2 Pyruvate (R00226, EC 2.2.1.6). Catalysed by acetolactate synthase I/II/III large subunit: MARHY0901, ilvI (MARHY0754), ilvG (MARHY1178), alsS (MARHY3231); acetolactate synthase I/III small subunit: ilvH (MARHY0755); acetolactate synthase II small subunit: ilvM (MARHY1177).
  (S)-2-Acetolactate => (R)-2,3-Dihydroxy-3-methylbutanoate. (R)-2,3-Dihydroxy-3-methylbutanoate + NADP+ <=> (S)-2-Acetolactate + NADPH + H+ (R04439, EC 1.1.1.86). Catalysed by ketol-acid reductoisomerase: ilvC (MARHY0756).
  (R)-2,3-Dihydroxy-3-methylbutanoate => 3-Methyl-2-oxobutanoic acid. (R)-2,3-Dihydroxy-3-methylbutanoate <=> 3-Methyl-2-oxobutanoic acid + H2O (R04441, EC 4.2.1.9). Catalysed by dihydroxy-acid dehydratase: ilvD (MARHY0823), ilvD (MARHY1176).
  Pantetheine => Pantetheine 4'-phosphate. ATP + Pantetheine <=> ADP + Pantetheine 4'-phosphate (R02971, EC 2.7.1.33). Catalysed by type III pantothenate kinase: MARHY0564.
  N-((R)-Pantothenoyl)-L-cysteine => (R)-4'-Phosphopantothenoyl-L-cysteine. ATP + N-((R)-Pantothenoyl)-L-cysteine <=> ADP + (R)-4'-Phosphopantothenoyl-L-cysteine (R04391, EC 2.7.1.33). Catalysed by type III pantothenate kinase: MARHY0564.

## Modules complete in this genome
  Valine/isoleucine biosynthesis, pyruvate => valine / 2-oxobutanoate => isoleucine (M00019)
  Coenzyme A biosynthesis, pantothenate => CoA (M00120)
